Organism: Vitis vinifera
Source: PlantRegMap (part 1 of 2)
Method: promoter scan with the factor's binding motif, no further support

Genes with the motif in their promoter (1743):
GSVIVG01000020001, GSVIVG01000040001, GSVIVG01000066001, GSVIVG01000091001, GSVIVG01000108001, GSVIVG01000109001, GSVIVG01000114001, GSVIVG01000117001, GSVIVG01000118001, GSVIVG01000121001, GSVIVG01000124001, GSVIVG01000131001, GSVIVG01000132001, GSVIVG01000144001, GSVIVG01000155001, GSVIVG01000186001, GSVIVG01000192001, GSVIVG01000216001, GSVIVG01000219001, GSVIVG01000237001, GSVIVG01000309001, GSVIVG01000357001, GSVIVG01000386001, GSVIVG01000397001, GSVIVG01000399001,
GSVIVG01000415001, GSVIVG01000448001, GSVIVG01000458001, GSVIVG01000483001, GSVIVG01000524001, GSVIVG01000700001, GSVIVG01000720001, GSVIVG01000724001, GSVIVG01000755001, GSVIVG01000758001, GSVIVG01000839001, GSVIVG01000871001, GSVIVG01000932001, GSVIVG01000967001, GSVIVG01000975001, GSVIVG01001059001, GSVIVG01001070001, GSVIVG01001091001, GSVIVG01001157001, GSVIVG01001158001, GSVIVG01001165001, GSVIVG01001170001, GSVIVG01001198001, GSVIVG01001227001, GSVIVG01001277001,
GSVIVG01001279001, GSVIVG01001282001, GSVIVG01001293001, GSVIVG01001304001, GSVIVG01001308001, GSVIVG01001320001, GSVIVG01001367001, GSVIVG01001439001, GSVIVG01001473001, GSVIVG01001528001, GSVIVG01001658001, GSVIVG01001689001, GSVIVG01001692001, GSVIVG01001693001, GSVIVG01001709001, GSVIVG01001833001, GSVIVG01001837001, GSVIVG01001853001, GSVIVG01001903001, GSVIVG01001930001, GSVIVG01001935001, GSVIVG01001979001, GSVIVG01002020001, GSVIVG01002054001, GSVIVG01002058001,
GSVIVG01002061001, GSVIVG01002124001, GSVIVG01002254001, GSVIVG01002261001, GSVIVG01002271001, GSVIVG01002329001, GSVIVG01002341001, GSVIVG01002452001, GSVIVG01002468001, GSVIVG01002667001, GSVIVG01002711001, GSVIVG01002722001, GSVIVG01002745001, GSVIVG01002790001, GSVIVG01002813001, GSVIVG01002959001, GSVIVG01003093001, GSVIVG01003094001, GSVIVG01003136001, GSVIVG01003140001, GSVIVG01003146001, GSVIVG01003148001, GSVIVG01003168001, GSVIVG01003169001, GSVIVG01003208001,
GSVIVG01003209001, GSVIVG01003267001, GSVIVG01003301001, GSVIVG01003307001, GSVIVG01003322001, GSVIVG01003328001, GSVIVG01003349001, GSVIVG01003416001, GSVIVG01003433001, GSVIVG01003434001, GSVIVG01003502001, GSVIVG01003545001, GSVIVG01003551001, GSVIVG01003552001, GSVIVG01003570001, GSVIVG01003603001, GSVIVG01003606001, GSVIVG01003608001, GSVIVG01003666001, GSVIVG01003670001, GSVIVG01003674001, GSVIVG01003677001, GSVIVG01003683001, GSVIVG01003715001, GSVIVG01003733001,
GSVIVG01003753001, GSVIVG01003776001, GSVIVG01003781001, GSVIVG01003814001, GSVIVG01003825001, GSVIVG01003897001, GSVIVG01003926001, GSVIVG01003927001, GSVIVG01003934001, GSVIVG01003952001, GSVIVG01003953001, GSVIVG01003973001, GSVIVG01003978001, GSVIVG01003984001, GSVIVG01003988001, GSVIVG01004000001, GSVIVG01004008001, GSVIVG01004075001, GSVIVG01004080001, GSVIVG01004085001, GSVIVG01004095001, GSVIVG01004104001, GSVIVG01004116001, GSVIVG01004252001, GSVIVG01004324001,
GSVIVG01004373001, GSVIVG01004375001, GSVIVG01004437001, GSVIVG01004648001, GSVIVG01004798001, GSVIVG01004810001, GSVIVG01004851001, GSVIVG01004867001, GSVIVG01004884001, GSVIVG01004940001, GSVIVG01004943001, GSVIVG01004945001, GSVIVG01004962001, GSVIVG01004963001, GSVIVG01004967001, GSVIVG01005062001, GSVIVG01005154001, GSVIVG01005198001, GSVIVG01005203001, GSVIVG01005227001, GSVIVG01005301001, GSVIVG01005382001, GSVIVG01005416001, GSVIVG01005722001, GSVIVG01005747001,
GSVIVG01005756001, GSVIVG01005814001, GSVIVG01005877001, GSVIVG01005878001, GSVIVG01005933001, GSVIVG01005934001, GSVIVG01006044001, GSVIVG01006068001, GSVIVG01006086001, GSVIVG01006111001, GSVIVG01006145001, GSVIVG01006148001, GSVIVG01006203001, GSVIVG01006204001, GSVIVG01006226001, GSVIVG01006227001, GSVIVG01006231001, GSVIVG01006270001, GSVIVG01006276001, GSVIVG01006277001, GSVIVG01006300001, GSVIVG01006336001, GSVIVG01006340001, GSVIVG01006384001, GSVIVG01006444001,
GSVIVG01006485001, GSVIVG01006541001, GSVIVG01006610001, GSVIVG01006626001, GSVIVG01006633001, GSVIVG01006656001, GSVIVG01006682001, GSVIVG01006689001, GSVIVG01006717001, GSVIVG01006730001, GSVIVG01006772001, GSVIVG01006786001, GSVIVG01006792001, GSVIVG01006794001, GSVIVG01006796001, GSVIVG01006947001, GSVIVG01006978001, GSVIVG01007006001, GSVIVG01007010001, GSVIVG01007048001, GSVIVG01007063001, GSVIVG01007064001, GSVIVG01007119001, GSVIVG01007122001, GSVIVG01007152001,
GSVIVG01007214001, GSVIVG01007239001, GSVIVG01007271001, GSVIVG01007273001, GSVIVG01007286001, GSVIVG01007428001, GSVIVG01007446001, GSVIVG01007470001, GSVIVG01007522001, GSVIVG01007544001, GSVIVG01007574001, GSVIVG01007575001, GSVIVG01007583001, GSVIVG01007666001, GSVIVG01007683001, GSVIVG01007723001, GSVIVG01007758001, GSVIVG01007826001, GSVIVG01007847001, GSVIVG01007852001, GSVIVG01007853001, GSVIVG01007898001, GSVIVG01007963001, GSVIVG01007964001, GSVIVG01007990001,
GSVIVG01008015001, GSVIVG01008057001, GSVIVG01008058001, GSVIVG01008068001, GSVIVG01008069001, GSVIVG01008077001, GSVIVG01008083001, GSVIVG01008098001, GSVIVG01008104001, GSVIVG01008132001, GSVIVG01008140001, GSVIVG01008143001, GSVIVG01008152001, GSVIVG01008156001, GSVIVG01008168001, GSVIVG01008169001, GSVIVG01008180001, GSVIVG01008201001, GSVIVG01008238001, GSVIVG01008252001, GSVIVG01008253001, GSVIVG01008264001, GSVIVG01008265001, GSVIVG01008287001, GSVIVG01008294001,
GSVIVG01008306001, GSVIVG01008311001, GSVIVG01008319001, GSVIVG01008346001, GSVIVG01008349001, GSVIVG01008363001, GSVIVG01008378001, GSVIVG01008446001, GSVIVG01008461001, GSVIVG01008476001, GSVIVG01008529001, GSVIVG01008531001, GSVIVG01008535001, GSVIVG01008550001, GSVIVG01008573001, GSVIVG01008583001, GSVIVG01008590001, GSVIVG01008591001, GSVIVG01008623001, GSVIVG01008637001, GSVIVG01008656001, GSVIVG01008665001, GSVIVG01008683001, GSVIVG01008696001, GSVIVG01008733001,
GSVIVG01008756001, GSVIVG01008777001, GSVIVG01008789001, GSVIVG01008797001, GSVIVG01008807001, GSVIVG01008810001, GSVIVG01008834001, GSVIVG01008839001, GSVIVG01008843001, GSVIVG01008850001, GSVIVG01008852001, GSVIVG01008945001, GSVIVG01008962001, GSVIVG01008988001, GSVIVG01008997001, GSVIVG01009002001, GSVIVG01009005001, GSVIVG01009014001, GSVIVG01009041001, GSVIVG01009072001, GSVIVG01009103001, GSVIVG01009128001, GSVIVG01009147001, GSVIVG01009160001, GSVIVG01009177001,
GSVIVG01009181001, GSVIVG01009186001, GSVIVG01009197001, GSVIVG01009202001, GSVIVG01009221001, GSVIVG01009238001, GSVIVG01009240001, GSVIVG01009245001, GSVIVG01009273001, GSVIVG01009297001, GSVIVG01009313001, GSVIVG01009321001, GSVIVG01009335001, GSVIVG01009341001, GSVIVG01009342001, GSVIVG01009351001, GSVIVG01009356001, GSVIVG01009364001, GSVIVG01009382001, GSVIVG01009384001, GSVIVG01009428001, GSVIVG01009447001, GSVIVG01009450001, GSVIVG01009464001, GSVIVG01009470001,
GSVIVG01009519001, GSVIVG01009522001, GSVIVG01009554001, GSVIVG01009556001, GSVIVG01009558001, GSVIVG01009575001, GSVIVG01009576001, GSVIVG01009583001, GSVIVG01009632001, GSVIVG01009640001, GSVIVG01009659001, GSVIVG01009680001, GSVIVG01009687001, GSVIVG01009695001, GSVIVG01009709001, GSVIVG01009710001, GSVIVG01009728001, GSVIVG01009738001, GSVIVG01009787001, GSVIVG01009828001, GSVIVG01009829001, GSVIVG01009836001, GSVIVG01009870001, GSVIVG01009871001, GSVIVG01009876001,
GSVIVG01009877001, GSVIVG01009889001, GSVIVG01009896001, GSVIVG01009903001, GSVIVG01009935001, GSVIVG01009943001, GSVIVG01009954001, GSVIVG01009968001, GSVIVG01010080001, GSVIVG01010096001, GSVIVG01010108001, GSVIVG01010118001, GSVIVG01010122001, GSVIVG01010212001, GSVIVG01010307001, GSVIVG01010342001, GSVIVG01010470001, GSVIVG01010498001, GSVIVG01010510001, GSVIVG01010525001, GSVIVG01010535001, GSVIVG01010594001, GSVIVG01010599001, GSVIVG01010604001, GSVIVG01010613001,
GSVIVG01010672001, GSVIVG01010731001, GSVIVG01010734001, GSVIVG01010735001, GSVIVG01010750001, GSVIVG01010764001, GSVIVG01010767001, GSVIVG01010770001, GSVIVG01010771001, GSVIVG01010945001, GSVIVG01011002001, GSVIVG01011008001, GSVIVG01011033001, GSVIVG01011052001, GSVIVG01011065001, GSVIVG01011079001, GSVIVG01011108001, GSVIVG01011117001, GSVIVG01011125001, GSVIVG01011149001, GSVIVG01011160001, GSVIVG01011217001, GSVIVG01011251001, GSVIVG01011279001, GSVIVG01011320001,
GSVIVG01011324001, GSVIVG01011386001, GSVIVG01011400001, GSVIVG01011405001, GSVIVG01011438001, GSVIVG01011442001, GSVIVG01011444001, GSVIVG01011468001, GSVIVG01011475001, GSVIVG01011482001, GSVIVG01011508001, GSVIVG01011546001, GSVIVG01011561001, GSVIVG01011592001, GSVIVG01011615001, GSVIVG01011625001, GSVIVG01011629001, GSVIVG01011646001, GSVIVG01011652001, GSVIVG01011676001, GSVIVG01011690001, GSVIVG01011692001, GSVIVG01011694001, GSVIVG01011747001, GSVIVG01011767001,
GSVIVG01011785001, GSVIVG01011788001, GSVIVG01011808001, GSVIVG01011853001, GSVIVG01011861001, GSVIVG01011904001, GSVIVG01011919001, GSVIVG01011926001, GSVIVG01011928001, GSVIVG01011944001, GSVIVG01011978001, GSVIVG01012030001, GSVIVG01012044001, GSVIVG01012045001, GSVIVG01012046001, GSVIVG01012063001, GSVIVG01012101001, GSVIVG01012120001, GSVIVG01012124001, GSVIVG01012140001, GSVIVG01012148001, GSVIVG01012163001, GSVIVG01012217001, GSVIVG01012219001, GSVIVG01012339001,
GSVIVG01012398001, GSVIVG01012446001, GSVIVG01012622001, GSVIVG01012626001, GSVIVG01012659001, GSVIVG01012661001, GSVIVG01012686001, GSVIVG01012718001, GSVIVG01012731001, GSVIVG01012733001, GSVIVG01012737001, GSVIVG01012739001, GSVIVG01012741001, GSVIVG01012766001, GSVIVG01012808001, GSVIVG01012840001, GSVIVG01012845001, GSVIVG01012853001, GSVIVG01012881001, GSVIVG01012882001, GSVIVG01013051001, GSVIVG01013056001, GSVIVG01013057001, GSVIVG01013058001, GSVIVG01013079001,
GSVIVG01013107001, GSVIVG01013124001, GSVIVG01013133001, GSVIVG01013143001, GSVIVG01013146001, GSVIVG01013266001, GSVIVG01013284001, GSVIVG01013339001, GSVIVG01013340001, GSVIVG01013353001, GSVIVG01013362001, GSVIVG01013363001, GSVIVG01013398001, GSVIVG01013402001, GSVIVG01013410001, GSVIVG01013421001, GSVIVG01013433001, GSVIVG01013436001, GSVIVG01013467001, GSVIVG01013471001, GSVIVG01013482001, GSVIVG01013507001, GSVIVG01013538001, GSVIVG01013544001, GSVIVG01013545001,
GSVIVG01013555001, GSVIVG01013566001, GSVIVG01013653001, GSVIVG01013665001, GSVIVG01013666001, GSVIVG01013668001, GSVIVG01013702001, GSVIVG01013705001, GSVIVG01013839001, GSVIVG01013847001, GSVIVG01013855001, GSVIVG01013920001, GSVIVG01013935001, GSVIVG01014053001, GSVIVG01014187001, GSVIVG01014235001, GSVIVG01014240001, GSVIVG01014243001, GSVIVG01014245001, GSVIVG01014291001, GSVIVG01014304001, GSVIVG01014320001, GSVIVG01014334001, GSVIVG01014343001, GSVIVG01014349001,
GSVIVG01014378001, GSVIVG01014379001, GSVIVG01014385001, GSVIVG01014386001, GSVIVG01014388001, GSVIVG01014403001, GSVIVG01014408001, GSVIVG01014413001, GSVIVG01014414001, GSVIVG01014416001, GSVIVG01014441001, GSVIVG01014488001, GSVIVG01014553001, GSVIVG01014562001, GSVIVG01014580001, GSVIVG01014611001, GSVIVG01014615001, GSVIVG01014647001, GSVIVG01014650001, GSVIVG01014666001, GSVIVG01014675001, GSVIVG01014680001, GSVIVG01014693001, GSVIVG01014732001, GSVIVG01014735001,
GSVIVG01014752001, GSVIVG01014774001, GSVIVG01014799001, GSVIVG01014800001, GSVIVG01015019001, GSVIVG01015020001, GSVIVG01015033001, GSVIVG01015048001, GSVIVG01015067001, GSVIVG01015071001, GSVIVG01015082001, GSVIVG01015089001, GSVIVG01015093001, GSVIVG01015152001, GSVIVG01015162001, GSVIVG01015164001, GSVIVG01015175001, GSVIVG01015181001, GSVIVG01015197001, GSVIVG01015212001, GSVIVG01015213001, GSVIVG01015248001, GSVIVG01015278001, GSVIVG01015293001, GSVIVG01015301001,
GSVIVG01015302001, GSVIVG01015322001, GSVIVG01015330001, GSVIVG01015362001, GSVIVG01015363001, GSVIVG01015396001, GSVIVG01015407001, GSVIVG01015419001, GSVIVG01015488001, GSVIVG01015518001, GSVIVG01015546001, GSVIVG01015556001, GSVIVG01015589001, GSVIVG01015590001, GSVIVG01015593001, GSVIVG01015596001, GSVIVG01015633001, GSVIVG01015672001, GSVIVG01015722001, GSVIVG01015772001, GSVIVG01015776001, GSVIVG01015781001, GSVIVG01015789001, GSVIVG01015826001, GSVIVG01015867001,
GSVIVG01015874001, GSVIVG01015876001, GSVIVG01015882001, GSVIVG01015884001, GSVIVG01015901001, GSVIVG01016122001, GSVIVG01016130001, GSVIVG01016131001, GSVIVG01016189001, GSVIVG01016193001, GSVIVG01016199001, GSVIVG01016200001, GSVIVG01016221001, GSVIVG01016245001, GSVIVG01016265001, GSVIVG01016276001, GSVIVG01016285001, GSVIVG01016293001, GSVIVG01016312001, GSVIVG01016313001, GSVIVG01016335001, GSVIVG01016337001, GSVIVG01016348001, GSVIVG01016360001, GSVIVG01016375001,
GSVIVG01016390001, GSVIVG01016467001, GSVIVG01016472001, GSVIVG01016477001, GSVIVG01016497001, GSVIVG01016498001, GSVIVG01016532001, GSVIVG01016553001, GSVIVG01016556001, GSVIVG01016564001, GSVIVG01016596001, GSVIVG01016599001, GSVIVG01016604001, GSVIVG01016617001, GSVIVG01016621001, GSVIVG01016655001, GSVIVG01016662001, GSVIVG01016664001, GSVIVG01016666001, GSVIVG01016696001, GSVIVG01016703001, GSVIVG01016713001, GSVIVG01016719001, GSVIVG01016722001, GSVIVG01016740001,
GSVIVG01016742001, GSVIVG01016750001, GSVIVG01016751001, GSVIVG01016752001, GSVIVG01016766001, GSVIVG01016767001, GSVIVG01016771001, GSVIVG01016814001, GSVIVG01016815001, GSVIVG01016826001, GSVIVG01016845001, GSVIVG01016846001, GSVIVG01016889001, GSVIVG01016904001, GSVIVG01016927001, GSVIVG01016951001, GSVIVG01016956001, GSVIVG01016996001, GSVIVG01017003001, GSVIVG01017098001, GSVIVG01017099001, GSVIVG01017117001, GSVIVG01017138001, GSVIVG01017206001, GSVIVG01017251001,
GSVIVG01017293001, GSVIVG01017298001, GSVIVG01017301001, GSVIVG01017338001, GSVIVG01017341001, GSVIVG01017342001, GSVIVG01017365001, GSVIVG01017376001, GSVIVG01017465001, GSVIVG01017512001, GSVIVG01017656001, GSVIVG01017675001, GSVIVG01017717001, GSVIVG01017727001, GSVIVG01017730001, GSVIVG01017757001, GSVIVG01017769001, GSVIVG01017782001, GSVIVG01017789001, GSVIVG01017825001, GSVIVG01017838001, GSVIVG01017849001, GSVIVG01017852001, GSVIVG01017862001, GSVIVG01017877001,
GSVIVG01017879001, GSVIVG01017899001, GSVIVG01017918001, GSVIVG01017920001, GSVIVG01017933001, GSVIVG01017959001, GSVIVG01017996001, GSVIVG01018012001, GSVIVG01018030001, GSVIVG01018037001, GSVIVG01018038001, GSVIVG01018076001, GSVIVG01018142001, GSVIVG01018143001, GSVIVG01018162001, GSVIVG01018164001, GSVIVG01018165001, GSVIVG01018206001, GSVIVG01018208001, GSVIVG01018275001, GSVIVG01018276001, GSVIVG01018278001, GSVIVG01018295001, GSVIVG01018296001, GSVIVG01018306001,
GSVIVG01018418001, GSVIVG01018422001, GSVIVG01018462001, GSVIVG01018471001, GSVIVG01018495001, GSVIVG01018506001, GSVIVG01018516001, GSVIVG01018598001, GSVIVG01018620001, GSVIVG01018664001, GSVIVG01018721001, GSVIVG01018724001, GSVIVG01018728001, GSVIVG01018735001, GSVIVG01018739001, GSVIVG01018740001, GSVIVG01018742001, GSVIVG01018743001, GSVIVG01018744001, GSVIVG01018773001, GSVIVG01018777001, GSVIVG01018783001, GSVIVG01018803001, GSVIVG01018810001, GSVIVG01018818001,
GSVIVG01018838001, GSVIVG01018854001, GSVIVG01018862001, GSVIVG01018890001, GSVIVG01018920001, GSVIVG01018936001, GSVIVG01018940001, GSVIVG01018950001, GSVIVG01018957001, GSVIVG01018958001, GSVIVG01018982001, GSVIVG01018984001, GSVIVG01018992001, GSVIVG01019000001, GSVIVG01019031001, GSVIVG01019077001, GSVIVG01019145001, GSVIVG01019149001, GSVIVG01019239001, GSVIVG01019252001, GSVIVG01019311001, GSVIVG01019349001, GSVIVG01019393001, GSVIVG01019410001, GSVIVG01019411001,
GSVIVG01019423001, GSVIVG01019427001, GSVIVG01019439001, GSVIVG01019445001, GSVIVG01019447001, GSVIVG01019453001, GSVIVG01019461001, GSVIVG01019489001, GSVIVG01019491001, GSVIVG01019494001, GSVIVG01019514001, GSVIVG01019535001, GSVIVG01019555001, GSVIVG01019566001, GSVIVG01019611001, GSVIVG01019621001, GSVIVG01019629001, GSVIVG01019635001, GSVIVG01019648001, GSVIVG01019667001, GSVIVG01019680001, GSVIVG01019698001, GSVIVG01019725001, GSVIVG01019726001, GSVIVG01019738001,
GSVIVG01019804001, GSVIVG01019821001, GSVIVG01019835001, GSVIVG01019836001, GSVIVG01019838001, GSVIVG01019840001, GSVIVG01019856001, GSVIVG01019870001, GSVIVG01019887001, GSVIVG01019914001, GSVIVG01019918001, GSVIVG01019931001, GSVIVG01019953001, GSVIVG01019962001, GSVIVG01019980001, GSVIVG01020011001, GSVIVG01020020001, GSVIVG01020091001, GSVIVG01020134001, GSVIVG01020146001, GSVIVG01020179001, GSVIVG01020183001, GSVIVG01020240001, GSVIVG01020265001, GSVIVG01020431001,
GSVIVG01020479001, GSVIVG01020511001, GSVIVG01020549001, GSVIVG01020551001, GSVIVG01020570001, GSVIVG01020584001, GSVIVG01020616001, GSVIVG01020684001, GSVIVG01020731001, GSVIVG01020762001, GSVIVG01020766001, GSVIVG01020781001, GSVIVG01020788001, GSVIVG01020812001, GSVIVG01020839001, GSVIVG01020840001, GSVIVG01020842001, GSVIVG01020853001, GSVIVG01020855001, GSVIVG01020905001, GSVIVG01020920001, GSVIVG01020929001, GSVIVG01020933001, GSVIVG01020999001, GSVIVG01021001001

Regulon: GSVIVG01022277001 targets
